NLGN1
Organism: Equus caballus

Receptors in cell-cell communication lists:
- NRXN1: listed by ConnectomeDB2025; inferred from the human pair; PMID 14522992, 16242404, 8576240
- NRXN2: listed by ConnectomeDB2025; inferred from the human pair; PMID 7736595, 8576240
- NRXN3: listed by ConnectomeDB2025; inferred from the human pair; PMID 8576240